# Vesicle trafficking > post-Golgi trafficking > clathrin coated vesicle (CCV) machinery > TPLATE cargo co-adaptor complex > component TWD40

Organism: Asparagus officinalis
Source: MapMan bin assignment (PLAZA 5.0)

Genes assigned to this bin (3):
- evm.TU.AsparagusV1_04.1655.V1.1
- evm.TU.AsparagusV1_04.1656.V1.1
- evm.TU.AsparagusV1_05.2814.V1.1

Identifier: 22.3.1.7.4
Parent bin: Vesicle trafficking > post-Golgi trafficking > clathrin coated vesicle (CCV) machinery > TPLATE cargo co-adaptor complex
